MapMan bin: Protein translocation > nucleus > nucleocytoplasmic transport > nuclear pore complex (NPC) > outer ring > scaffold nucleoporin (NUP160)
Species: Phyllostachys edulis
Database: MapMan bin assignment (PLAZA 5.0)
Identifier: 23.5.1.1.1.1
Parent bin: Protein translocation > nucleus > nucleocytoplasmic transport > nuclear pore complex (NPC) > outer ring

Genes assigned to this bin (2):
- PH02Gene24767
- PH02Gene29396
